Organism: Bipolaris maydis C5. Proteins placed by automatic annotation (unreviewed entries).

Sub-pathway: L-arginine from L-ornithine and carbamoyl phosphate
Step 3 of 3: argininosuccinate lyase (EC 4.3.2.1). Genes: COCHEDRAFT_1127708 (M2UC70)
  2-(N(omega)-L-arginino)succinate = fumarate + L-arginine [RHEA:24020]

Sub-pathway: N(2)-acetyl-L-ornithine from L-glutamate
Step 1 of 4: amino-acid N-acetyltransferase (EC 2.3.1.1). Genes: COCHEDRAFT_1093992 (M2V297)
  L-glutamate + acetyl-CoA = N-acetyl-L-glutamate + CoA + H(+) [RHEA:24292]
Step 1 of 4: amino-acid N-acetyltransferase (EC 2.3.1.1); glutamate N-acetyltransferase (EC 2.3.1.35). Genes: COCHEDRAFT_1135419 (M2UFX8)
  L-glutamate + acetyl-CoA = N-acetyl-L-glutamate + CoA + H(+) [RHEA:24292]
  N(2)-acetyl-L-ornithine + L-glutamate = N-acetyl-L-glutamate + L-ornithine [RHEA:15349]

Not placed at a step:
Other members. Genes: COCHEDRAFT_1193136 (M2T590), COCHEDRAFT_1221688 (M2TF11), COCHEDRAFT_1196676 (M2UL94), COCHEDRAFT_115939 (M2V7J9)

Pathway: L-arginine biosynthesis (amino-acid biosynthesis) in Bipolaris maydis C5.
